(R)-pantothenate biosynthesis in Bacteroides faecichinchillae

Class: Cofactor biosynthesis. Proteins placed by automatic annotation (unreviewed entries).

Sub-pathway: (R)-pantoate from 3-methyl-2-oxobutanoate
Step 1 of 2: 3-methyl-2-oxobutanoate hydroxymethyltransferase (EC 2.1.2.11). Genes: panB (SAMN05444349_101208, A0A1M4SQ96)
  (6R)-5,10-methylene-5,6,7,8-tetrahydrofolate + 3-methyl-2-oxobutanoate + H2O = 2-dehydropantoate + (6S)-5,6,7,8-tetrahydrofolate [RHEA:11824]
Step 2 of 2: 2-dehydropantoate 2-reductase (EC 1.1.1.169). Genes: SAMN05444349_11711 (A0A1M5AZT9)
  (R)-pantoate + NADP(+) = 2-dehydropantoate + NADPH + H(+) [RHEA:16233]

Sub-pathway: beta-alanine from L-aspartate
Step 1 of 1: aspartate 1-decarboxylase (EC 4.1.1.11). Genes: panD (SAMN05444349_10858, A0A1M4XG89)
  L-aspartate + H(+) = beta-alanine + CO2 [RHEA:19497]

Sub-pathway: (R)-pantothenate from (R)-pantoate and beta-alanine
Step 1 of 1: pantoate--beta-alanine ligase (AMP-forming) (EC 6.3.2.1). Genes: panC (SAMN05444349_10859, A0A1M4XF45)
  (R)-pantoate + beta-alanine + ATP = (R)-pantothenate + AMP + diphosphate + H(+) [RHEA:10912]
